Phenylacetate degradation in Falsibacillus pallidus

Class: Aromatic compound metabolism. Proteins placed by automatic annotation (unreviewed entries).

Member: phenylacetate--CoA ligase (EC 6.2.1.30). Genes: DFR59_101649 (A0A370GWF8)
  2-phenylacetate + ATP + CoA = phenylacetyl-CoA + AMP + diphosphate [RHEA:20956]
